Lysine biosynthesis - Halovivax ruber
KEGG pathway hru00300
Organism: Halovivax ruber (Prokaryotes > Archaea > Methanobacteriota > Halovivax)
Genes are placed on KEGG's reference pathway by orthology. The organism may not use every step.
Class: Metabolism > Amino acid metabolism

Lysine biosynthesis, mediated by LysW, 2-aminoadipate => lysine (module M00031, partly present)
1) L-2-Aminoadipate => LysW-gamma-L-alpha-aminoadipate. Reaction R09775. No gene is listed for this step.
2) LysW-gamma-L-alpha-aminoadipate => LysW-gamma-L-alpha-aminoadipyl 6-phosphate. LysW-gamma-L-alpha-aminoadipate + ATP <=> LysW-gamma-L-alpha-aminoadipyl 6-phosphate + ADP (R09776, EC 2.7.2.17). Catalysed by [amino group carrier protein]-L-2-aminoadipate/L-glutamate 6-kinase: Halru_0401.
3) LysW-gamma-L-alpha-aminoadipyl 6-phosphate => LysW-gamma-L-alpha-aminoadipate 6-semialdehyde. LysW-gamma-L-alpha-aminoadipyl 6-phosphate + NADPH + H+ <=> LysW-gamma-L-alpha-aminoadipate 6-semialdehyde + NADP+ + Orthophosphate (R09777, EC 1.2.1.103). Catalysed by [amino group carrier protein]-6-phospho-L-2-aminoadipate/5-phospho-L-glutamate reductase: Halru_0400.
4) LysW-gamma-L-alpha-aminoadipate 6-semialdehyde => LysW-gamma-L-lysine. LysW-gamma-L-alpha-aminoadipate 6-semialdehyde + L-Glutamate <=> LysW-gamma-L-lysine + 2-Oxoglutarate (R09778, EC 2.6.1.118). Catalysed by [amino-group carrier protein]-gamma-(L-lysyl/L-ornithyl)-L-glutamate aminotransferase: Halru_0402.
5) LysW-gamma-L-lysine => L-Lysine. LysW-gamma-L-lysine + H2O <=> L-Lysine + alpha-Aminoadipate carrier protein LysW (R09779, EC 3.5.1.130). Catalysed by [amino group carrier protein]-lysine/ornithine hydrolase: Halru_0403.

Further reactions
  2-Oxoadipate <=> L-2-Aminoadipate. L-2-Aminoadipate + 2-Oxoglutarate <=> 2-Oxoadipate + L-Glutamate (R01939, EC 2.6.1.39). Catalysed by 2-aminoadipate transaminase: Halru_1837.
  L-Aspartate => 4-Phospho-L-aspartate. ATP + L-Aspartate <=> ADP + 4-Phospho-L-aspartate (R00480, EC 2.7.2.4). Catalysed by aspartate kinase: Halru_3188.
  4-Phospho-L-aspartate => L-Aspartate 4-semialdehyde. L-Aspartate 4-semialdehyde + Orthophosphate + NADP+ <=> 4-Phospho-L-aspartate + NADPH + H+ (R02291, EC 1.2.1.11). Catalysed by aspartate-semialdehyde dehydrogenase: Halru_1709.
  L-Aspartate 4-semialdehyde => (2S,4S)-4-Hydroxy-2,3,4,5-tetrahydrodipicolinate. L-Aspartate 4-semialdehyde + Pyruvate <=> (2S,4S)-4-Hydroxy-2,3,4,5-tetrahydrodipicolinate + H2O (R10147, EC 4.3.3.7). Catalysed by 4-hydroxy-tetrahydrodipicolinate synthase: Halru_2458.
  L-Homoserine <=> L-Aspartate 4-semialdehyde. L-Homoserine + NAD+ <=> L-Aspartate 4-semialdehyde + NADH + H+ (R01773, EC 1.1.1.3). Catalysed by homoserine dehydrogenase: Halru_2420.
  L-Homoserine <=> L-Aspartate 4-semialdehyde. L-Homoserine + NADP+ <=> L-Aspartate 4-semialdehyde + NADPH + H+ (R01775, EC 1.1.1.3). Catalysed by homoserine dehydrogenase: Halru_2420.

Other genes on the map
  Halru_0398: lysine biosynthesis protein LysW [K05826]
